# Biotin metabolism - Clostridium beijerinckii NCIMB 8052
KEGG pathway cbe00780
Organism: Clostridium beijerinckii NCIMB 8052 (Prokaryotes > Bacteria > Clostridia > Clostridium)
Derived from the reference map by orthology, which does not show that the pathway is active here.
Class: Metabolism > Metabolism of cofactors and vitamins

[Pimeloyl-ACP biosynthesis, BioC-BioH pathway, malonyl-ACP => pimeloyl-ACP (module M00572, partly present)]
1) Malonyl-[acyl-carrier protein] => Malonyl-[acp] methyl ester. Reaction R09543. No gene is listed for this step.
2) Malonyl-[acp] methyl ester => 3-Ketoglutaryl-[acp] methyl ester. Malonyl-[acp] methyl ester + Malonyl-[acyl-carrier protein] <=> 3-Ketoglutaryl-[acp] methyl ester + CO2 + Acyl-carrier protein (R10115, EC 2.3.1.179). Catalysed by 3-oxoacyl-[acyl-carrier-protein] synthase II: Cbei_3989, Cbei_1072.
3) 3-Ketoglutaryl-[acp] methyl ester => 3-Hydroxyglutaryl-[acp] methyl ester. 3-Ketoglutaryl-[acp] methyl ester + NADPH + H+ <=> 3-Hydroxyglutaryl-[acp] methyl ester + NADP+ (R10116, EC 1.1.1.100). Catalysed by 3-oxoacyl-[acyl-carrier protein] reductase: Cbei_3904, Cbei_2398, Cbei_1071.
4) 3-Hydroxyglutaryl-[acp] methyl ester => Enoylglutaryl-[acp] methyl ester. 3-Hydroxyglutaryl-[acp] methyl ester <=> Enoylglutaryl-[acp] methyl ester + H2O (R10117, EC 4.2.1.59). Catalysed by 3-hydroxyacyl-[acyl-carrier-protein] dehydratase: Cbei_1074.
5) Enoylglutaryl-[acp] methyl ester => Glutaryl-[acp] methyl ester. Reaction R10118. No gene is listed for this step.
6) Glutaryl-[acp] methyl ester => 3-Ketopimeloyl-[acp] methyl ester. Glutaryl-[acp] methyl ester + Malonyl-[acyl-carrier protein] <=> 3-Ketopimeloyl-[acp] methyl ester + CO2 + Acyl-carrier protein (R10119, EC 2.3.1.179). Catalysed by 3-oxoacyl-[acyl-carrier-protein] synthase II: Cbei_3989, Cbei_1072.
7) 3-Ketopimeloyl-[acp] methyl ester => 3-Hydroxypimeloyl-[acp] methyl ester. 3-Ketopimeloyl-[acp] methyl ester + NADPH + H+ <=> 3-Hydroxypimeloyl-[acp] methyl ester + NADP+ (R10120, EC 1.1.1.100). Catalysed by 3-oxoacyl-[acyl-carrier protein] reductase: Cbei_3904, Cbei_2398, Cbei_1071.
8) 3-Hydroxypimeloyl-[acp] methyl ester => Enoylpimeloyl-[acp] methyl ester. 3-Hydroxypimeloyl-[acp] methyl ester <=> Enoylpimeloyl-[acp] methyl ester + H2O (R10121, EC 4.2.1.59). Catalysed by 3-hydroxyacyl-[acyl-carrier-protein] dehydratase: Cbei_1074.
9) Enoylpimeloyl-[acp] methyl ester => Pimeloyl-[acyl-carrier protein] methyl ester. Reaction R10122. No gene is listed for this step.
10) Pimeloyl-[acyl-carrier protein] methyl ester => Pimeloyl-[acyl-carrier protein]. Reaction R09725. No gene is listed for this step.

[Further reactions]
Dethiobiotin => Biotin. Dethiobiotin + Sulfur donor + 2 S-Adenosyl-L-methionine + 2 e- + 2 H+ <=> Biotin + 2 L-Methionine + 2 5'-Deoxyadenosine (R01078, EC 2.8.1.6). Catalysed by biotin synthase: Cbei_0301, Cbei_1914.
Biotin => Biotinyl-5'-AMP. ATP + Biotin <=> Diphosphate + Biotinyl-5'-AMP (R01074, EC 6.3.4.15). Catalysed by BirA family transcriptional regulator, biotin operon repressor / biotin---[acetyl-CoA-carboxylase] ligase: Cbei_1015.
Biotinyl-5'-AMP => Holo-[carboxylase]. Biotinyl-5'-AMP + Apo-[carboxylase] <=> AMP + Holo-[carboxylase] (R05145, EC 6.3.4.15). Catalysed by BirA family transcriptional regulator, biotin operon repressor / biotin---[acetyl-CoA-carboxylase] ligase: Cbei_1015.
